# Mismatch repair - Tumebacillus algifaecis
KEGG pathway tab03430
Organism: Tumebacillus algifaecis (Prokaryotes > Bacteria > Bacilli > Tumebacillus)
Genes are placed on KEGG's reference pathway by orthology. The organism may not use every step.
Class: Genetic Information Processing > Replication and repair

DNA mismatch repair (MMR) is a highly conserved biological pathway that plays a key role in maintaining genomic stability. MMR corrects DNA mismatches generated during DNA replication, thereby preventing mutations from becoming permanent in dividing cells. MMR also suppresses homologous recombination and was recently shown to play a role in DNA damage signaling. Defects in MMR are associated with genome-wide instability, predisposition to certain types of cancer including HNPCC, resistance to certain chemotherapeutic agents, and abnormalities in meiosis and sterility in mammalian systems. The Escherichia coli MMR pathway has been extensively studied and is well characterized. In E. coli, the mismatch-activated MutS-MutL-ATP complex licenses MutH to incise the nearest unmethylated GATC sequence. UvrD and an exonuclease generate a gap. This gap is filled by pol III and DNA ligase. The GATC sites are then methylated by Dam. Several human MMR proteins have been identified based on their homology to E. coli MMR proteins. These include human homologs of MutS and MutL. Although E. coli MutS and MutL proteins are homodimers, human MutS and MutL homologs are heterodimers. The role of hemimethylated dGATC sites as a signal for strand discrimination is not conserved from E. coli to human. Human MMR is presumed to be nick-directed in vivo, and is thought to discriminate daughter and template strands using a strand-specific nick.

Genes:
CIG75_10845: DNA mismatch repair protein MutS [K03555]
CIG75_06040: endonuclease MutS2 [K07456]
CIG75_01550: hypothetical protein [K07456]
CIG75_10840: hypothetical protein [K03572]
pcrA (CIG75_03680): DNA helicase PcrA [K03657; EC 5.6.2.4]
CIG75_12915: hypothetical protein [K03657; EC 5.6.2.4]
CIG75_03065: hypothetical protein [K03657; EC 5.6.2.4]
CIG75_03080: helicase [K03657; EC 5.6.2.4]
CIG75_09180: hypothetical protein [K03657; EC 5.6.2.4]
pcrA (CIG75_13735): DNA helicase PcrA [K03657; EC 5.6.2.4]
CIG75_03605: DNA helicase UvrD [K03657; EC 5.6.2.4]
CIG75_13875: exodeoxyribonuclease VII large subunit [K03601; EC 3.1.11.6]
xseB (CIG75_13870): exodeoxyribonuclease VII small subunit [K03602; EC 3.1.11.6]
recJ (CIG75_06400): single-stranded-DNA-specific exonuclease RecJ [K07462; EC 3.1.-.-]
CIG75_00370: hypothetical protein [K03111]
CIG75_05525: DNA polymerase III subunit alpha [K02337; EC 2.7.7.7]
polC (CIG75_11825): PolC-type DNA polymerase III [K03763; EC 2.7.7.7]
CIG75_00215: DNA polymerase III subunit beta [K02338; EC 2.7.7.7]
CIG75_00075: hypothetical protein [K02343; EC 2.7.7.7]
CIG75_14895: DNA polymerase III subunit delta [K02340; EC 2.7.7.7]
holB (CIG75_00020): DNA polymerase III subunit delta' [K02341; EC 2.7.7.7]
CIG75_03690: DNA ligase (NAD(+)) LigA [K01972; EC 6.5.1.2]
